Organism: Phascolarctos cinereus. Proteins placed by automatic annotation (unreviewed entries).

Sub-pathway: S-adenosylmethioninamine from S-adenosyl-L-methionine
Step 1 of 1: adenosylmethionine decarboxylase (EC 4.1.1.50). Genes: AMD1 (A0A6P5M209)
  S-adenosyl-L-methionine + H(+) = S-adenosyl 3-(methylsulfanyl)propylamine + CO2 [RHEA:15981]

Pathway: S-adenosylmethioninamine biosynthesis (amine and polyamine biosynthesis) in Phascolarctos cinereus.
